Chromatin organisation > nucleosome remodeling > SWI/SNF chromatin remodeling complexes > core modules > component ARP7
Medicago truncatula, MapMan bin assignment (PLAZA 5.0)

Identifier: 12.4.1.1.4
Parent bin: Chromatin organisation > nucleosome remodeling > SWI/SNF chromatin remodeling complexes > core modules

Genes assigned to this bin (1):
- Medtr3g030550
